Organism: Lupinus angustifolius

Inferred computationally, by protein orthology, from the curated rice pathway; names of forms and residue numbers follow that pathway's proteins.

Steps:

Reaction 1: trans->(E)-beta-caryophyllene+diphosphate
Reaction: FAPP => PPi + (E)-beta-caryophyllene
Location: plastid stroma
Catalyst: Homologues of ent-sandaracopimaradiene synthase (LOC_OS12G30824.1), carbon-oxygen lyase activity, acting on phosphates (EC 4.2.3)
Where:
  FAPP = 2-trans,6-trans-farnesyl diphosphate(3-)
  (E)-beta-caryophyllene = (-)-beta-caryophyllene
  Homologues of ent-sandaracopimaradiene synthase (LOC_OS12G30824.1) = any of LOC109356576, TanjilG_28811

Genes (2): LOC109356576, TanjilG_28811

Name of the pathway: Oleoresin sesquiterpene volatiles biosynthesis
Plant Reactome R-LAN-1119328; GO: sesquiterpene biosynthetic process (GO:0051762)

Parent pathway: Secondary metabolism